Gut microbiome atlas model msp_0717: Drug metabolism - other enzymes
Organism: unclassified Ruminococcus (metagenomic species pangenome msp_0717)
11 reactions.
The model file names no subsystems; reactions are grouped by the subsystem or pathway that their identifiers have in BiGG, VMH, KEGG or MetaCyc, so a group may be only a fragment of its pathway.

1. 5'-deoxy-5-fluorocytidine aminohydrolase (rxn11749), EC 3.5.4.5
   NH3 + Doxifluridine => H2O + H+ + 5'-Deoxy-5-fluorocytidine  (cytosol)

2. alpha-fluoro-beta-ureidopropionic acid amidohydrolase (rxn11756), EC 3.5.1.6
   H2O + 2 H+ + 2-Fluoro-3-ureidopropionic acid => CO2 + NH3 + alpha-Fluoro-beta-alanine  (cytosol)

3. 5-fluorouridine:phosphate alpha-D-ribosyltransferase (rxn11757), EC 2.4.2.3
   Ribose 1-phosphate + 5-FU <=> Phosphate + H+ + 5-Fluorouridine  (cytosol)

4. ATP:5-fluorouridine 5'-phosphotransferase (rxn11760), EC 2.7.1.48
   ATP + 5-Fluorouridine <=> ADP + 5-Fluorouridine monophosphate  (cytosol)

5. 5-fluorouridine monophosphate:diphosphate (rxn11759), EC 2.4.2.10
   PRPP + 5-FU => PPi + 5-Fluorouridine monophosphate  (cytosol)

6. 6-thioinosine 5'-monophosphate:diphosphate (rxn11765), EC 2.4.2.8
   PRPP + Mercaptopurine <=> PPi + 6-Thioinosine 5'-monophosphate  (cytosol)

7. 6-thioinosine 5'-monophosphate:NAD+ oxidoreductase (rxn11768), EC 1.1.1.205
   H2O + NAD + 6-Thioinosine 5'-monophosphate <=> NADH + H+ + 6-Thioxanthine 5'-monophosphate  (cytosol)

8. 6-methylthiopurine 5'-monophosphate ribonucleotide:diphosphate (rxn11766), EC 2.4.2.8
   PRPP + 6-Methylmercaptopurine => PPi + 6-Methylthioinosine-5'-monophosphate  (cytosol)

9. 6-thioguanosine monophosphate:diphosphate (rxn11773), EC 2.4.2.8
   PRPP + Thioguanine <=> PPi + 6-Thioguanosine monophosphate  (cytosol)

10. 6-thioxanthine 5'-monophosphate:L-glutamine amido-ligase (rxn11772), EC 6.3.5.2
   PPi + AMP + L-Glutamate + H+ + 6-Thioguanosine monophosphate => H2O + ATP + L-Glutamine + 6-Thioxanthine 5'-monophosphate  (cytosol)

11. SN38 glucuronide glucuronosohydrolase (rxn11788), EC 3.2.1.31
   H2O + SN-38G => Glucuronate + SN-38  (cytosol)